EMBL GEMs Streptomyces scabrisporus DSM 41855: Cell Envelope Biosynthesis
Organism: Streptomyces scabrisporus DSM 41855
113 reactions and 63 genes.
The model file names no subsystems; reactions are grouped by the subsystem or pathway that their identifiers have in BiGG, VMH, KEGG or MetaCyc, so a group may be only a fragment of its pathway.

reaction | equation | compartment | EC | gene rule | PMID
3OAR40: 3-oxoacyl-[acyl-carrier-protein] reductase (n-C4:0) | Acetoacetyl-ACP + H+ + NADPH ⇌ (3R)-3-Hydroxyacyl-[acyl-carrier protein] + NADP+ | cytosol | 1.1.1.100 | WP_020550350.1 or WP_020550543.1 or WP_020550544.1 or WP_020550651.1 or WP_020552127.1 or WP_020553898.1 or WP_020556439.1 | -
3HAD40: 3-hydroxyacyl-[acyl-carrier-protein] dehydratase (n-C4:0) | (3R)-3-Hydroxyacyl-[acyl-carrier protein] → But-2-enoyl-[acyl-carrier protein] + H2O | cytosol | 4.2.1.58 | - | -
EAR40x: Enoyl-[acyl-carrier-protein] reductase (NADH) (n-C4:0) | But-2-enoyl-[acyl-carrier protein] + H+ + NADH → Butyryl-ACP (n-C4:0ACP) + NAD+ | cytosol | 2.3.1.- | WP_020553119.1 | -
3OAS60: 3-oxoacyl-[acyl-carrier-protein] synthase (n-C6:0) | Butyryl-ACP (n-C4:0ACP) + H+ + Malonyl-[acyl-carrier protein] → 3-Oxohexanoyl-[acyl-carrier protein] + Acyl carrier protein + CO2 | cytosol | 2.3.1.86 | WP_020548271.1 or WP_020553212.1 or WP_026218898.1 | -
3OAR60: 3-oxoacyl-[acyl-carrier-protein] reductase (n-C6:0) | 3-Oxohexanoyl-[acyl-carrier protein] + H+ + NADPH ⇌ (R)-3-Hydroxyhexanoyl-[acyl-carrier protein] + NADP+ | cytosol | 2.3.1.86 | WP_020550350.1 or WP_020550543.1 or WP_020550544.1 or WP_020550651.1 or WP_020552127.1 or WP_020553898.1 or WP_020556439.1 | -
3HAD60: 3-hydroxyacyl-[acyl-carrier-protein] dehydratase (n-C6:0) | (R)-3-Hydroxyhexanoyl-[acyl-carrier protein] → H2O + Trans-Hex-2-enoyl-[acyl-carrier protein] | cytosol | 4.2.1.59 | - | -
EAR60x: Enoyl-[acyl-carrier-protein] reductase (NADH) (n-C6:0) | H+ + NADH + Trans-Hex-2-enoyl-[acyl-carrier protein] → Hexanoyl-ACP (n-C6:0ACP) + NAD+ | cytosol | 2.3.1.- | WP_020553119.1 | -
3OAS80: 3-oxoacyl-[acyl-carrier-protein] synthase (n-C8:0) | H+ + Hexanoyl-ACP (n-C6:0ACP) + Malonyl-[acyl-carrier protein] → 3-Oxooctanoyl-[acyl-carrier protein] + Acyl carrier protein + CO2 | cytosol | 2.3.1.86 | WP_020548271.1 or WP_020553212.1 or WP_026218898.1 | -
3OAR80: 3-oxoacyl-[acyl-carrier-protein] reductase (n-C8:0) | 3-Oxooctanoyl-[acyl-carrier protein] + H+ + NADPH ⇌ (R)-3-Hydroxyoctanoyl-[acyl-carrier protein] + NADP+ | cytosol | 2.3.1.86 | WP_020550350.1 or WP_020550543.1 or WP_020550544.1 or WP_020550651.1 or WP_020552127.1 or WP_020553898.1 or WP_020556439.1 | -
3HAD80: 3-hydroxyacyl-[acyl-carrier-protein] dehydratase (n-C8:0) | (R)-3-Hydroxyoctanoyl-[acyl-carrier protein] → H2O + Trans-Oct-2-enoyl-[acyl-carrier protein] | cytosol | 4.2.1.59 | - | -
EAR80x: Enoyl-[acyl-carrier-protein] reductase (NADH) (n-C8:0) | H+ + NADH + Trans-Oct-2-enoyl-[acyl-carrier protein] → NAD+ + Octanoyl-ACP (n-C8:0ACP) | cytosol | 2.3.1.- | WP_020553119.1 | -
3OAS100: 3-oxoacyl-[acyl-carrier-protein] synthase (n-C10:0) | H+ + Malonyl-[acyl-carrier protein] + Octanoyl-ACP (n-C8:0ACP) → 3-Oxodecanoyl-[acyl-carrier protein] + Acyl carrier protein + CO2 | cytosol | 2.3.1.86 | WP_020548271.1 or WP_020553212.1 or WP_026218898.1 | -
3OAR100: 3-oxoacyl-[acyl-carrier-protein] reductase (n-C10:0) | 3-Oxodecanoyl-[acyl-carrier protein] + H+ + NADPH ⇌ (R)-3-Hydroxydecanoyl-[acyl-carrier protein] + NADP+ | cytosol | 2.3.1.86 | WP_020550350.1 or WP_020550543.1 or WP_020550544.1 or WP_020550651.1 or WP_020552127.1 or WP_020553898.1 or WP_020556439.1 | -
3HAD100: 3-hydroxyacyl-[acyl-carrier-protein] dehydratase (n-C10:0) | (R)-3-Hydroxydecanoyl-[acyl-carrier protein] → H2O + Trans-Dec-2-enoyl-[acyl-carrier protein] | cytosol | 4.2.1.59 | - | -
EAR100x: Enoyl-[acyl-carrier-protein] reductase (NADH) (n-C10:0) | H+ + NADH + Trans-Dec-2-enoyl-[acyl-carrier protein] → Decanoyl-ACP (n-C10:0ACP) + NAD+ | cytosol | 2.3.1.- | WP_020553119.1 | -
3OAS120: 3-oxoacyl-[acyl-carrier-protein] synthase (n-C12:0) | Decanoyl-ACP (n-C10:0ACP) + H+ + Malonyl-[acyl-carrier protein] → 3-Oxododecanoyl-[acyl-carrier protein] + Acyl carrier protein + CO2 | cytosol | 2.3.1.86 | WP_020548271.1 or WP_020553212.1 or WP_026218898.1 | -
3OAR120: 3-oxoacyl-[acyl-carrier-protein] reductase (n-C12:0) | 3-Oxododecanoyl-[acyl-carrier protein] + H+ + NADPH ⇌ (R)-3-Hydroxydodecanoyl-[acyl-carrier protein] + NADP+ | cytosol | 2.3.1.86 | WP_020550350.1 or WP_020550543.1 or WP_020550544.1 or WP_020550651.1 or WP_020552127.1 or WP_020553898.1 or WP_020556439.1 | -
3HAD120: 3-hydroxyacyl-[acyl-carrier-protein] dehydratase (n-C12:0) | (R)-3-Hydroxydodecanoyl-[acyl-carrier protein] → H2O + Trans-Dodec-2-enoyl-[acyl-carrier protein] | cytosol | 4.2.1.59 | - | -
EAR120x: Enoyl-[acyl-carrier-protein] reductase (NADH) (n-C12:0) | H+ + NADH + Trans-Dodec-2-enoyl-[acyl-carrier protein] → Dodecanoyl-ACP (n-C12:0ACP) + NAD+ | cytosol | 2.3.1.- | WP_020553119.1 | -
3OAS140: 3-oxoacyl-[acyl-carrier-protein] synthase (n-C14:0) | Dodecanoyl-ACP (n-C12:0ACP) + H+ + Malonyl-[acyl-carrier protein] → 3-Oxotetradecanoyl-[acyl-carrier protein] + Acyl carrier protein + CO2 | cytosol | 2.3.1.86 | WP_020548271.1 or WP_020553212.1 or WP_026218898.1 | -
3OAR140: 3-oxoacyl-[acyl-carrier-protein] reductase (n-C14:0) | 3-Oxotetradecanoyl-[acyl-carrier protein] + H+ + NADPH ⇌ (R)-3-Hydroxytetradecanoyl-[acyl-carrier protein] + NADP+ | cytosol | 2.3.1.86 | WP_020550350.1 or WP_020550543.1 or WP_020550544.1 or WP_020550651.1 or WP_020552127.1 or WP_020553898.1 or WP_020556439.1 | -
3HAD140: 3-hydroxyacyl-[acyl-carrier-protein] dehydratase (n-C14:0) | (R)-3-Hydroxytetradecanoyl-[acyl-carrier protein] → H2O + Trans-Tetradec-2-enoyl-[acyl-carrier protein] | cytosol | 4.2.1.59 | - | -
EAR140x: Enoyl-[acyl-carrier-protein] reductase (NADH) (n-C14:0) | H+ + NADH + Trans-Tetradec-2-enoyl-[acyl-carrier protein] → Myristoyl-ACP (n-C14:0ACP) + NAD+ | cytosol | 2.3.1.- | WP_020553119.1 | -
3OAS160: 3-oxoacyl-[acyl-carrier-protein] synthase (n-C16:0) | H+ + Malonyl-[acyl-carrier protein] + Myristoyl-ACP (n-C14:0ACP) → 3-Oxohexadecanoyl-[acyl-carrier protein] + Acyl carrier protein + CO2 | cytosol | 2.3.1.86 | WP_020548271.1 or WP_020553212.1 or WP_026218898.1 | -
3OAR160: 3-oxoacyl-[acyl-carrier-protein] reductase (n-C16:0) | 3-Oxohexadecanoyl-[acyl-carrier protein] + H+ + NADPH ⇌ R-3-hydroxypalmitoyl-[acyl-carrier protein] + NADP+ | cytosol | 2.3.1.86 | WP_020550350.1 or WP_020550543.1 or WP_020550544.1 or WP_020550651.1 or WP_020552127.1 or WP_020553898.1 or WP_020556439.1 | -
3HAD160: 3-hydroxyacyl-[acyl-carrier-protein] dehydratase (n-C16:0) | R-3-hydroxypalmitoyl-[acyl-carrier protein] → H2O + Trans-Hexadec-2-enoyl-[acyl-carrier protein] | cytosol | 4.2.1.59 | - | -
EAR160x: Enoyl-[acyl-carrier-protein] reductase (NADH) (n-C16:0) | H+ + NADH + Trans-Hexadec-2-enoyl-[acyl-carrier protein] → NAD+ + Palmitoyl-ACP (n-C16:0ACP) | cytosol | 1.3.1.9 | WP_020553119.1 | -
3OAS180: 3-oxoacyl-[acyl-carrier-protein] synthase (n-C18:0) | H+ + Malonyl-[acyl-carrier protein] + Palmitoyl-ACP (n-C16:0ACP) → 3-Oxooctadecanoyl-[acyl-carrier protein] + Acyl carrier protein + CO2 | cytosol | 2.3.1.41 | WP_020548271.1 or WP_020553212.1 or WP_026218898.1 | -
3OAR180: 3-oxoacyl-[acyl-carrier-protein] reductase (n-C18:0) | 3-Oxooctadecanoyl-[acyl-carrier protein] + H+ + NADPH ⇌ (R)-3-Hydroxyoctadecanoyl-[acyl-carrier protein] + NADP+ | cytosol | 1.1.1.100 | WP_020550350.1 or WP_020550543.1 or WP_020550544.1 or WP_020550651.1 or WP_020552127.1 or WP_020553898.1 or WP_020556439.1 | -
3HAD180: 3-hydroxyacyl-[acyl-carrier-protein] dehydratase (n-C18:0) | (R)-3-Hydroxyoctadecanoyl-[acyl-carrier protein] → H2O + Trans-octadec-2-enoyl-[acyl-carrier protein] | cytosol | 4.2.1.61 | - | -
EAR180x: Enoyl-[acyl-carrier-protein] reductase (NADH) (n-C18:0) | H+ + NADH + Trans-octadec-2-enoyl-[acyl-carrier protein] → NAD+ + Octadecanoyl-ACP (n-C18:0ACP) | cytosol | 1.3.1.9 | WP_020553119.1 | -
AACPS1: Acyl-[acyl-carrier-protein] synthetase (n-C14:0) | Acyl carrier protein + ATP + Tetradecanoate (n-C14:0) → AMP + Myristoyl-ACP (n-C14:0ACP) + Diphosphate | cytosol | 6.2.1.20 | WP_020548265.1 or WP_020557778.1 | -
AACPS2: Acyl-[acyl-carrier-protein] synthetase  (n-C14:1) | Acyl carrier protein + ATP + Tetradecenoate (n-C14:1) → AMP + Diphosphate + Cis-tetradec-7-enoyl-[acyl-carrier protein] (n-C14:1) | cytosol | 6.2.1.20 | WP_020548265.1 or WP_020557778.1 | -
3OAS161: 3-oxoacyl-[acyl-carrier-protein] synthase (n-C16:1) | H+ + Malonyl-[acyl-carrier protein] + Cis-tetradec-7-enoyl-[acyl-carrier protein] (n-C14:1) → 3-oxo-cis-palm-9-eoyl-[acyl-carrier protein] + Acyl carrier protein + CO2 | cytosol | 2.3.1.41 | WP_020548271.1 or WP_020553212.1 or WP_026218898.1 | -
3OAR161: 3-oxoacyl-[acyl-carrier-protein] reductase (n-C16:1) | 3-oxo-cis-palm-9-eoyl-[acyl-carrier protein] + H+ + NADPH → (R)-3-hydroxy-cis-palm-9-eoyl-[acyl-carrier protein] + NADP+ | cytosol | 1.1.1.100 | WP_020550350.1 or WP_020550543.1 or WP_020550544.1 or WP_020550651.1 or WP_020552127.1 or WP_020553898.1 or WP_020556439.1 | -
3HAD161: 3-hydroxyacyl-[acyl-carrier-protein] dehydratase (n-C16:1) | (R)-3-hydroxy-cis-palm-9-eoyl-[acyl-carrier protein] → H2O + Trans-3-cis-9-palmitoleoyl-[acyl-carrier protein] | cytosol | 4.2.1.61 | - | -
EAR161x: Enoyl-[acyl-carrier-protein] reductase (NADH) (n-C16:1) | H+ + NADH + Trans-3-cis-9-palmitoleoyl-[acyl-carrier protein] → Cis-hexadec-9-enoyl-[acyl-carrier protein] (n-C16:1) + NAD+ | cytosol | 1.3.1.9 | WP_020553119.1 | -
3OAS181: 3-oxoacyl-[acyl-carrier-protein] synthase (n-C18:1) | H+ + Cis-hexadec-9-enoyl-[acyl-carrier protein] (n-C16:1) + Malonyl-[acyl-carrier protein] → 3-oxo-cis-vacc-11-enoyl-[acyl-carrier protein] + Acyl carrier protein + CO2 | cytosol | 2.3.1.179 | WP_020548271.1 or WP_020553212.1 or WP_026218898.1 | -
3OAR181: 3-oxoacyl-[acyl-carrier-protein] reductase (n-C18:1) | 3-oxo-cis-vacc-11-enoyl-[acyl-carrier protein] + H+ + NADPH → (R)-3-hydroxy-cis-vacc-11-enoyl-[acyl-carrier protein] + NADP+ | cytosol | 1.1.1.100 | WP_020550350.1 or WP_020550543.1 or WP_020550544.1 or WP_020550651.1 or WP_020552127.1 or WP_020553898.1 or WP_020556439.1 | -
3HAD181: 3-hydroxyacyl-[acyl-carrier-protein] dehydratase (n-C18:1) | (R)-3-hydroxy-cis-vacc-11-enoyl-[acyl-carrier protein] → H2O + Trans-3-cis-11-vacceoyl-[acyl-carrier protein] | cytosol | 4.2.1.61 | - | -
EAR181x: Enoyl-[acyl-carrier-protein] reductase (NADH) (n-C18:1) | H+ + NADH + Trans-3-cis-11-vacceoyl-[acyl-carrier protein] → NAD+ + Cis-octadec-11-enoyl-[acyl-carrier protein] (n-C18:1) | cytosol | 1.3.1.9 | WP_020553119.1 | -
AACPS3: Acyl-[acyl-carrier-protein] synthetase  (n-C16:0) | Acyl carrier protein + ATP + Hexadecanoate (n-C16:0) → AMP + Palmitoyl-ACP (n-C16:0ACP) + Diphosphate | cytosol | 6.2.1.20 | WP_020548265.1 or WP_020557778.1 | -
AACPS4: Acyl-[acyl-carrier-protein] synthetase  (n-C16:1) | Acyl carrier protein + ATP + Hexadecenoate (n-C16:1) → AMP + Cis-hexadec-9-enoyl-[acyl-carrier protein] (n-C16:1) + Diphosphate | cytosol | - | WP_020548265.1 or WP_020557778.1 | -
AACPS5: Acyl-[acyl-carrier-protein] synthetase  (n-C18:1) | Acyl carrier protein + ATP + Octadecenoate (n-C18:1) → AMP + Cis-octadec-11-enoyl-[acyl-carrier protein] (n-C18:1) + Diphosphate | cytosol | - | WP_020548265.1 or WP_020557778.1 | -
AACPS6: Acyl-[acyl-carrier-protein] synthetase  (n-C18:0) | Acyl carrier protein + ATP + Octadecanoate (n-C18:0) → AMP + Octadecanoyl-ACP (n-C18:0ACP) + Diphosphate | cytosol | 6.2.1.20 | WP_020548265.1 or WP_020557778.1 | -
AACPS7: Acyl-[acyl-carrier-protein] synthetase  (n-C12:0) | Acyl carrier protein + ATP + Dodecanoate (n-C12:0) → AMP + Dodecanoyl-ACP (n-C12:0ACP) + Diphosphate | cytosol | 6.2.1. | WP_020548265.1 or WP_020557778.1 | -
AACPS8: Acyl-[acyl-carrier-protein] synthetase  (n-C10:0) | Acyl carrier protein + ATP + Decanoate (n-C10:0) → AMP + Decanoyl-ACP (n-C10:0ACP) + Diphosphate | cytosol | 6.2.1.20 | WP_020548265.1 or WP_020557778.1 | -
AACPS9: Acyl-[acyl-carrier-protein] synthetase  (n-C8:0) | Acyl carrier protein + ATP + Octanoate (n-C8:0) → AMP + Octanoyl-ACP (n-C8:0ACP) + Diphosphate | cytosol | 6.2.1. | WP_020548265.1 or WP_020557778.1 | -
T2DECAI: Trans-2-decenoyl-ACP isomerase | Trans-Dec-2-enoyl-[acyl-carrier protein] ⇌ Cis-dec-3-enoyl-[acyl-carrier protein] (n-C10:1) | cytosol | - | - | -
3OAS121: 3-oxoacyl-[acyl-carrier-protein] synthase (n-C12:1) | Cis-dec-3-enoyl-[acyl-carrier protein] (n-C10:1) + H+ + Malonyl-[acyl-carrier protein] → 3-oxo-cis-dodec-5-enoyl-[acyl-carrier protein] + Acyl carrier protein + CO2 | cytosol | 2.3.1.41 | WP_020548271.1 or WP_020553212.1 or WP_026218898.1 | -
3OAR121: 3-oxoacyl-[acyl-carrier-protein] reductase (n-C12:1) | 3-oxo-cis-dodec-5-enoyl-[acyl-carrier protein] + H+ + NADPH → (R)-3-hydroxy-cis-dodec-5-enoyl-[acyl-carrier protein] + NADP+ | cytosol | 1.1.1.100 | WP_020550350.1 or WP_020550543.1 or WP_020550544.1 or WP_020550651.1 or WP_020552127.1 or WP_020553898.1 or WP_020556439.1 | -
3HAD121: 3-hydroxyacyl-[acyl-carrier-protein] dehydratase (n-C12:1) | (R)-3-hydroxy-cis-dodec-5-enoyl-[acyl-carrier protein] → H2O + Trans-3-cis-5-dodecenoyl-[acyl-carrier protein] | cytosol | 4.2.1.61 | - | -
EAR121x: Enoyl-[acyl-carrier-protein] reductase (NADH) (n-C12:1) | H+ + NADH + Trans-3-cis-5-dodecenoyl-[acyl-carrier protein] → Cis-dodec-5-enoyl-[acyl-carrier protein] (n-C12:1) + NAD+ | cytosol | 1.3.1.9 | WP_020553119.1 | -
3OAS141: 3-oxoacyl-[acyl-carrier-protein] synthase (n-C14:1) | Cis-dodec-5-enoyl-[acyl-carrier protein] (n-C12:1) + H+ + Malonyl-[acyl-carrier protein] → 3-oxo-cis-myristol-7-eoyl-[acyl-carrier protein] + Acyl carrier protein + CO2 | cytosol | 2.3.1.41 | WP_020548271.1 or WP_020553212.1 or WP_026218898.1 | -
3OAR141: 3-oxoacyl-[acyl-carrier-protein] reductase (n-C14:1) | 3-oxo-cis-myristol-7-eoyl-[acyl-carrier protein] + H+ + NADPH → (R)-3-hydroxy-cis-myristol-7-eoyl-[acyl-carrier protein] + NADP+ | cytosol | 1.1.1.100 | WP_020550350.1 or WP_020550543.1 or WP_020550544.1 or WP_020550651.1 or WP_020552127.1 or WP_020553898.1 or WP_020556439.1 | -
3HAD141: 3-hydroxyacyl-[acyl-carrier-protein] dehydratase (n-C14:1) | (R)-3-hydroxy-cis-myristol-7-eoyl-[acyl-carrier protein] → H2O + Trans-3-cis-7-myristoleoyl-[acyl-carrier protein] | cytosol | 4.2.1.61 | - | -
EAR141x: Enoyl-[acyl-carrier-protein] reductase (NADH) (n-C14:1) | H+ + NADH + Trans-3-cis-7-myristoleoyl-[acyl-carrier protein] → NAD+ + Cis-tetradec-7-enoyl-[acyl-carrier protein] (n-C14:1) | cytosol | 1.3.1.9 | WP_020553119.1 | -
ALAALAr: D-alanine-D-alanine ligase (reversible) | 2 D-Alanine + ATP ⇌ ADP + D-Alanyl-D-alanine + H+ + Phosphate | cytosol | 6.3.2.4 | WP_020548275.1 or WP_020548818.1 or WP_020553284.1 or WP_079026669.1 | -
UGMDDS: UDP-N-acetylmuramoyl-L-alanyl-D-glutamyl-meso-2,6-diaminopimeloyl-D-alanyl-D-alanine synthetase | D-Alanyl-D-alanine + ATP + UDP-N-acetylmuramoyl-L-alanyl-D-gamma-glutamyl-meso-2,6-diaminopimelate → ADP + H+ + Phosphate + UDP-N-acetylmuramoyl-L-alanyl-D-glutamyl-meso-2,6-diaminopimeloyl-D-alanyl-D-alanine | cytosol | 6.3.2.10 | WP_020552931.1 | -
PAPPT3: Phospho-N-acetylmuramoyl-pentapeptide-transferase (meso-2,6-diaminopimelate) | Undecaprenyl phosphate + UDP-N-acetylmuramoyl-L-alanyl-D-glutamyl-meso-2,6-diaminopimeloyl-D-alanyl-D-alanine → Undecaprenyl-diphospho-N-acetylmuramoyl-L-alanyl-D-glutamyl-meso-2,6-diaminopimeloyl-D-alanyl-D-alanine + UMP | cytosol | 2.7.8.13 | WP_020552930.1 | -
UAGPT3: UDP-N-acetylglucosamine-N-acetylmuramyl-(pentapeptide)pyrophosphoryl-undecaprenol N-acetylglucosamine transferase | UDP-N-acetyl-D-glucosamine + Undecaprenyl-diphospho-N-acetylmuramoyl-L-alanyl-D-glutamyl-meso-2,6-diaminopimeloyl-D-alanyl-D-alanine → H+ + Undecaprenyl-diphospho-N-acetylmuramoyl-(N-acetylglucosamine)-L-ala-D-glu-meso-2,6-diaminopimeloyl-D-ala-D-ala + UDP | cytosol | 2.4.1.227 | WP_020555151.1 or WP_026218735.1 | -
UAAGMDt: PBP substrate translocator | Undecaprenyl-diphospho-N-acetylmuramoyl-(N-acetylglucosamine)-L-ala-D-glu-meso-2,6-diaminopimeloyl-D-ala-D-ala [cytosol] ⇌ Undecaprenyl-diphospho-N-acetylmuramoyl-(N-acetylglucosamine)-L-ala-D-glu-meso-2,6-diaminopimeloyl-D-ala-D-ala [extracellular space] | several | - | WP_026219585.1 | -
MPTG2ex: Murein polymerizing transglycosylase 2 (three linked units) | Two linked disacharide pentapeptide murein units (uncrosslinked, middle of chain) + Undecaprenyl-diphospho-N-acetylmuramoyl-(N-acetylglucosamine)-L-ala-D-glu-meso-2,6-diaminopimeloyl-D-ala-D-ala → H+ + Three linked disacharide pentapeptide murein units (uncrosslinked, middle of chain) + Undecaprenyl diphosphate | extracellular space | - | WP_020554909.1 | -
MCTP2Aex: Murein crosslinking transpeptidase 1A:(A2pm->D-ala) (periplasm) | Three linked disacharide pentapeptide murein units (uncrosslinked, middle of chain) → 2 D-Alanine + Three disacharide linked murein units (pentapeptide crosslinked tetrapeptide (A2pm->D-ala) tetrapeptide corsslinked tetrapeptide (A2pm->D-ala)) (middle of chain) | extracellular space | - | WP_020554909.1 | -
MPTGex: Murein polymerizing transglycosylase | 2 Undecaprenyl-diphospho-N-acetylmuramoyl-(N-acetylglucosamine)-L-ala-D-glu-meso-2,6-diaminopimeloyl-D-ala-D-ala → 2 H+ + Two linked disacharide pentapeptide murein units (uncrosslinked, middle of chain) + 2 Undecaprenyl diphosphate | extracellular space | - | WP_020554909.1 | -
MCTP1Aex: Murein crosslinking transpeptidase 1A:(A2pm->D-ala) (periplasm) | Two linked disacharide pentapeptide murein units (uncrosslinked, middle of chain) → D-Alanine + Two disacharide linked murein units, pentapeptide crosslinked tetrapeptide (A2pm->D-ala) (middle of chain) | extracellular space | - | WP_020554909.1 | -
MCTP1Bex: Murein crosslinking transpeptidase 1B:(A2pm->A2pm) (periplasm) | Two linked disacharide pentapeptide murein units (uncrosslinked, middle of chain) → D-Alanyl-D-alanine + Two disacharide linked murein units, pentapeptide corsslinked tripeptide (A2pm->A2pm) (middle of chain) | extracellular space | - | WP_020554909.1 | -
ETHAAL: Ethanolamine ammonia-lyase | Ethanolamine → Acetaldehyde + Ammonium | cytosol | 4.3.1.7 | - | -
FACOAL100t2pp: Fatty-acid-CoA ligase (decanoate transport via vectoral Co-A coupling) | ATP [cytosol] + CoA [cytosol] + Decanoate (n-C10:0) [periplasm] + H+ [periplasm] → AMP [cytosol] + Decanoyl-CoA (n-C10:0CoA) [cytosol] + H+ [cytosol] + Diphosphate [cytosol] | several | - | WP_020548265.1 or WP_020549658.1 or WP_020549881.1 or WP_020550623.1 or WP_020553613.1 or WP_020555454.1 or WP_026219562.1 | -
FACOAE100: Fatty-acid-CoA thioesterase (decanoate) | Decanoyl-CoA (n-C10:0CoA) + H2O → CoA + Decanoate (n-C10:0) + H+ | cytosol | 3.1.2.2 | WP_020548580.1 or WP_020554502.1 | -
FACOAL120t2pp: Fatty-acid-CoA ligase (dodecanoate transport via vectoral Co-A coupling) | ATP [cytosol] + CoA [cytosol] + Dodecanoate (n-C12:0) [periplasm] + H+ [periplasm] → AMP [cytosol] + Dodecanoyl-CoA (n-C12:0CoA) [cytosol] + H+ [cytosol] + Diphosphate [cytosol] | several | - | WP_020548265.1 or WP_020549658.1 or WP_020549881.1 or WP_020550623.1 or WP_020553613.1 or WP_020555454.1 or WP_026219562.1 | -
FACOAE120: Fatty-acid-CoA thioesterase (dodecanoate) | Dodecanoyl-CoA (n-C12:0CoA) + H2O → CoA + Dodecanoate (n-C12:0) + H+ | cytosol | 3.1.2.2 | WP_020548580.1 or WP_020554502.1 | -
FACOAL140t2pp: Fatty-acid-CoA ligase (tetradecanoate transport via vectoral Co-A coupling) | ATP [cytosol] + CoA [cytosol] + H+ [periplasm] + Tetradecanoate (n-C14:0) [periplasm] → AMP [cytosol] + H+ [cytosol] + Diphosphate [cytosol] + Tetradecanoyl-CoA (n-C14:0CoA) [cytosol] | several | - | WP_020548265.1 or WP_020549658.1 or WP_020549881.1 or WP_020550623.1 or WP_020553613.1 or WP_020555454.1 or WP_026219562.1 | -
FACOAE140: Fatty-acid-CoA thioesterase (tetradecanoate) | H2O + Tetradecanoyl-CoA (n-C14:0CoA) → CoA + H+ + Tetradecanoate (n-C14:0) | cytosol | 3.1.2.2 | WP_020548580.1 or WP_020554502.1 or WP_086018574.1 | -
FACOAL141t2pp: Fatty-acid-CoA ligase (tetradecenoate transport via vectoral Co-A coupling) | ATP [cytosol] + CoA [cytosol] + H+ [periplasm] + Tetradecenoate (n-C14:1) [periplasm] → AMP [cytosol] + H+ [cytosol] + Diphosphate [cytosol] + Tetradecenoyl-CoA (n-C14:1CoA) [cytosol] | several | - | WP_020548265.1 or WP_020549658.1 or WP_020550623.1 or WP_020553613.1 or WP_020555454.1 or WP_026219562.1 | -
FACOAE141: Fatty-acid-CoA thioesterase (tetradecenoate) | H2O + Tetradecenoyl-CoA (n-C14:1CoA) → CoA + H+ + Tetradecenoate (n-C14:1) | cytosol | - | WP_020548580.1 or WP_020554502.1 | -
FACOAL160t2pp: Fatty-acid-CoA ligase (hexadecanoate transport via vectoral Co-A coupling) | ATP [cytosol] + CoA [cytosol] + H+ [periplasm] + Hexadecanoate (n-C16:0) [periplasm] → AMP [cytosol] + H+ [cytosol] + Palmitoyl-CoA (n-C16:0CoA) [cytosol] + Diphosphate [cytosol] | several | - | WP_020548265.1 or WP_020549658.1 or WP_020549881.1 or WP_020550623.1 or WP_020553613.1 or WP_020555454.1 or WP_026219562.1 | -
FACOAE160: Fatty-acid-CoA thioesterase (hexadecanoate) | H2O + Palmitoyl-CoA (n-C16:0CoA) → CoA + H+ + Hexadecanoate (n-C16:0) | cytosol | 3.1.2.22 | WP_020548580.1 or WP_020554502.1 or WP_086018574.1 | -
FACOAL161t2pp: Fatty-acid-CoA ligase (hexadecenoate transport via vectoral Co-A coupling) | ATP [cytosol] + CoA [cytosol] + H+ [periplasm] + Hexadecenoate (n-C16:1) [periplasm] → AMP [cytosol] + H+ [cytosol] + Hexadecenoyl-CoA (n-C16:1CoA) [cytosol] + Diphosphate [cytosol] | several | - | WP_020548265.1 or WP_020549658.1 or WP_020550623.1 or WP_020553613.1 or WP_020555454.1 or WP_026219562.1 | -
FACOAE161: Fatty-acid-CoA thioesterase (hexadecenoate) | H2O + Hexadecenoyl-CoA (n-C16:1CoA) → CoA + H+ + Hexadecenoate (n-C16:1) | cytosol | - | WP_020548580.1 or WP_020554502.1 or WP_086018574.1 | -
FACOAL180t2pp: Fatty-acid-CoA ligase (octadecanoate transport via vectoral Co-A coupling) | ATP [cytosol] + CoA [cytosol] + H+ [periplasm] + Octadecanoate (n-C18:0) [periplasm] → AMP [cytosol] + H+ [cytosol] + Diphosphate [cytosol] + Stearoyl-CoA (n-C18:0CoA) [cytosol] | several | - | WP_020548265.1 or WP_020549658.1 or WP_020550623.1 or WP_020553613.1 or WP_020555454.1 or WP_026219562.1 | -
FACOAE180: Fatty-acid-CoA thioesterase (octadecanoate) | H2O + Stearoyl-CoA (n-C18:0CoA) → CoA + H+ + Octadecanoate (n-C18:0) | cytosol | 3.1.2.2 | WP_020548580.1 or WP_020554502.1 | -
FACOAL181t2pp: Fatty-acid-CoA ligase (octadecenoate transport via vectoral Co-A coupling) | ATP [cytosol] + CoA [cytosol] + H+ [periplasm] + Octadecenoate (n-C18:1) [periplasm] → AMP [cytosol] + H+ [cytosol] + Octadecenoyl-CoA (n-C18:1CoA) [cytosol] + Diphosphate [cytosol] | several | - | WP_020548265.1 or WP_020549658.1 or WP_020550623.1 or WP_020553613.1 or WP_020555454.1 or WP_026219562.1 | -
FACOAE181: Fatty-acid-CoA thioesterase (octadecenoate) | H2O + Octadecenoyl-CoA (n-C18:1CoA) → CoA + H+ + Octadecenoate (n-C18:1) | cytosol | - | WP_020548580.1 or WP_020554502.1 | -
FACOAL60t2pp: Fatty-acid-CoA ligase (hexanoate transport via vectoral Co-A coupling) | ATP [cytosol] + CoA [cytosol] + H+ [periplasm] + Hexanoate (n-C6:0) [periplasm] → AMP [cytosol] + H+ [cytosol] + Hexanoyl-CoA (n-C6:0CoA) [cytosol] + Diphosphate [cytosol] | several | - | WP_020548265.1 or WP_020549658.1 or WP_020549881.1 or WP_020550623.1 or WP_020553613.1 or WP_020555454.1 or WP_026219562.1 | -
FACOAE60: Fatty-acid-CoA thioesterase (hexanoate) | H2O + Hexanoyl-CoA (n-C6:0CoA) → CoA + H+ + Hexanoate (n-C6:0) | cytosol | - | WP_020548580.1 or WP_020554502.1 | -
FACOAL80t2pp: Fatty-acid-CoA ligase (octanoate transport via vectoral Co-A coupling) | ATP [cytosol] + CoA [cytosol] + H+ [periplasm] + Octanoate (n-C8:0) [periplasm] → AMP [cytosol] + H+ [cytosol] + Octanoyl-CoA (n-C8:0CoA) [cytosol] + Diphosphate [cytosol] | several | - | WP_020548265.1 or WP_020549658.1 or WP_020549881.1 or WP_020550623.1 or WP_020553613.1 or WP_020555454.1 or WP_026219562.1 | -
FACOAE80: Fatty-acid-CoA thioesterase (octanoate) | H2O + Octanoyl-CoA (n-C8:0CoA) → CoA + H+ + Octanoate (n-C8:0) | cytosol | - | WP_020548580.1 or WP_020554502.1 | -
G1PACT: Glucosamine-1-phosphate N-acetyltransferase | Acetyl-CoA + D-Glucosamine 1-phosphate → N-Acetyl-D-glucosamine 1-phosphate + CoA + H+ | cytosol | 2.3.1.157 | WP_040877624.1 | -
UAGDP: UDP-N-acetylglucosamine diphosphorylase | N-Acetyl-D-glucosamine 1-phosphate + H+ + UTP → Diphosphate + UDP-N-acetyl-D-glucosamine | cytosol | 2.7.7.23 | WP_040877624.1 | -
UAGCVT: UDP-N-acetylglucosamine 1-carboxyvinyltransferase | Phosphoenolpyruvate + UDP-N-acetyl-D-glucosamine → Phosphate + UDP-N-acetyl-3-O-(1-carboxyvinyl)-D-glucosamine | cytosol | 2.5.1.7 | WP_020553332.1 or WP_020555463.1 | -
UAPGR: UDP-N-acetylenolpyruvoylglucosamine reductase | H+ + NADPH + UDP-N-acetyl-3-O-(1-carboxyvinyl)-D-glucosamine → NADP+ + UDP-N-acetylmuramate | cytosol | 1.3.1.98 | WP_020549257.1 | -
UAMAS: UDP-N-acetylmuramoyl-L-alanine synthetase | L-Alanine + ATP + UDP-N-acetylmuramate → ADP + H+ + Phosphate + UDP-N-acetylmuramoyl-L-alanine | cytosol | 6.3.2.8 | WP_020549427.1 | -
UAMAGS: UDP-N-acetylmuramoyl-L-alanyl-D-glutamate synthetase | ATP + D-Glutamate + UDP-N-acetylmuramoyl-L-alanine → ADP + H+ + Phosphate + UDP-N-acetylmuramoyl-L-alanyl-D-glutamate | cytosol | 6.3.2.9 | WP_020552929.1 | -
UAAGDS: UDP-N-acetylmuramoyl-L-alanyl-D-glutamyl-meso-2,6-diaminopimelate synthetase | Meso-2,6-Diaminoheptanedioate + ATP + UDP-N-acetylmuramoyl-L-alanyl-D-glutamate → ADP + H+ + Phosphate + UDP-N-acetylmuramoyl-L-alanyl-D-gamma-glutamyl-meso-2,6-diaminopimelate | cytosol | 6.3.2.13 | WP_026219293.1 or WP_079026699.1 | -
G1PCTYT: Alpha-D-glucose cytidylyltransferase | CTP + D-Glucose 1-phosphate + H+ ⇌ Diphosphate + CDP-glucose | cytosol | 2.7.7.33 | - | -
CDPGLC46DH: CDP glucose 4 6 dehydratase | CDP-glucose → H2O + CDP-4-dehydro-6-deoxy-D-glucose | cytosol | 4.2.1.45 | - | -
CDP4D6DGLCRx: CDP 4 dehydro 6 deoxyglucose reductase | H+ + NADH + CDP-4-dehydro-6-deoxy-D-glucose → H2O + NAD+ + CDP-4-dehydro-3-6-dideoxy-D-glucose | cytosol | - | - | -
CDPABEQS: CDP abequose synthase | H+ + NADH + CDP-4-dehydro-3-6-dideoxy-D-glucose → NAD+ + CDP-abequose | cytosol | - | - | -
G1PTT: Glucose-1-phosphate thymidylyltransferase | DTTP + D-Glucose 1-phosphate + H+ → DTDPglucose + Diphosphate | cytosol | 2.7.7.24 | WP_020550134.1 | -
TDPGDH: DTDPglucose 4,6-dehydratase | DTDPglucose → DTDP-4-dehydro-6-deoxy-D-glucose + H2O | cytosol | 4.2.1.46 | WP_020549465.1 or WP_020550133.1 or WP_020550714.1 | -
TDPDRE: DTDP-4-dehydrorhamnose 3,5-epimerase | DTDP-4-dehydro-6-deoxy-D-glucose → DTDP-4-dehydro-6-deoxy-L-mannose | cytosol | 5.1.3.13 | - | -
TDPDRR: DTDP-4-dehydrorhamnose reductase | DTDP-4-dehydro-6-deoxy-L-mannose + H+ + NADPH → DTDP-L-rhamnose + NADP+ | cytosol | 1.1.1.133 | WP_020550016.1 or WP_020557556.1 | -
GALUi: UTP-glucose-1-phosphate uridylyltransferase (irreversible) | D-Glucose 1-phosphate + H+ + UTP → Diphosphate + UDPglucose | cytosol | 2.7.7.9 | WP_020552287.1 or WP_020555114.1 | -
UDPGD: UDPglucose 6-dehydrogenase | H2O + 2 NAD+ + UDPglucose → 3 H+ + 2 NADH + UDP-D-glucuronate | cytosol | 1.1.1.22 | WP_026219071.1 or WP_026219479.1 | -
GF6PTA: Glutamine-fructose-6-phosphate transaminase | D-Fructose 6-phosphate + L-Glutamine → D-Glucosamine 6-phosphate + L-Glutamate | cytosol | 2.6.1.16 | WP_020550176.1 or WP_020557280.1 or WP_026217942.1 or WP_026219438.1 | -
PGAMT: Phosphoglucosamine mutase | D-Glucosamine 1-phosphate ⇌ D-Glucosamine 6-phosphate | cytosol | 5.4.2.10 | - | -
GLUR: Glutamate racemase | D-Glutamate ⇌ L-Glutamate | cytosol | 5.1.1.3 | WP_020548489.1 | -
MI1PP: Myo-inositol 1-phosphatase | H2O + 1D-myo-Inositol 1-phosphate → Myo-Inositol + Phosphate | cytosol | 3.1.3.25 | WP_020551696.1 or WP_020554786.1 or WP_020555844.1 | -
OACT: O-antigen Acetyl-Transferase | Acetyl-CoA + Undecaprenyl diphosphate galactose-rhamnose-mannose-abequose → CoA + Undecaprenyl diphosphate galactose-rhamnose-mannose-abequose-acetyl | cytosol | - | - | -
UDCPDP: Undecaprenyl-diphosphatase | H2O + Undecaprenyl diphosphate → H+ + Phosphate + Undecaprenyl phosphate | cytosol | - | WP_020549964.1 or WP_020556368.1 or WP_079027219.1 | -
GDPMNP: GDP-mannose phyrophosphatase | GDP-D-mannose + H2O → GMP + 2 H+ + D-Mannose 1-phosphate | cytosol | 3.6.1.21 | WP_020550981.1 | -
MAN1PT2: Mannose-1-phosphate guanylyltransferase (GDP) | GDP + H+ + D-Mannose 1-phosphate → GDP-D-mannose + Phosphate | cytosol | 2.7.7.22 | WP_026217837.1 | -

Genes: WP_020550350.1, WP_020550543.1, WP_020550544.1, WP_020550651.1, WP_020552127.1, WP_020553898.1, WP_020556439.1, WP_020548271.1, WP_020553212.1, WP_026218898.1, WP_020548265.1, WP_020557778.1, WP_020548275.1, WP_020548818.1, WP_020553284.1, WP_079026669.1, WP_020553119.1, WP_020548580.1, WP_020554502.1, WP_086018574.1, WP_020549658.1, WP_020549881.1, WP_020550623.1, WP_020553613.1, WP_020555454.1, WP_026219562.1, WP_040877624.1, WP_020550134.1, WP_020552287.1, WP_020555114.1, WP_020550981.1, WP_020550176.1, WP_020557280.1, WP_026217942.1, WP_026219438.1, WP_020548489.1, WP_026217837.1, WP_020554909.1, WP_020551696.1, WP_020554786.1, WP_020555844.1, WP_020552930.1, WP_020550016.1, WP_020557556.1, WP_020549465.1, WP_020550133.1, WP_020550714.1, WP_026219293.1, WP_079026699.1, WP_026219585.1, WP_020553332.1, WP_020555463.1, WP_020555151.1, WP_026218735.1, WP_020552929.1, WP_020549427.1, WP_020549257.1, WP_020549964.1, WP_020556368.1, WP_079027219.1, WP_026219071.1, WP_026219479.1, WP_020552931.1